Lateral root development

Organism: Citrullus lanatus
Source: Plant Reactome R-CLA-9030693; GO: lateral root development (GO:0048527)

Inferred computationally, by protein orthology, from the curated rice pathway; names of forms and residue numbers follow that pathway's proteins.

Part of: Root structure development
Sub-pathways:
- Lateral root initiation (followed by: Lateral root emergence)
- Lateral root emergence

Genes (sub-pathways included) (11): Cla001347, Cla002975, Cla003222, Cla007545, Cla009652, Cla014701, Cla015414, Cla019805, Cla021570, Cla023042, Cla023043